# Monobactam biosynthesis - Chryseobacterium arthrosphaerae
KEGG pathway carh00261
Organism: Chryseobacterium arthrosphaerae (Prokaryotes > Bacteria > Bacteroidota > Chryseobacterium)
Genes are placed on KEGG's reference pathway by orthology. The organism may not use every step.
Class: Metabolism > Biosynthesis of other secondary metabolites

Reactions:
- L-Aspartate => 4-Phospho-L-aspartate. ATP + L-Aspartate <=> ADP + 4-Phospho-L-aspartate (R00480, EC 2.7.2.4). Catalysed by aspartate kinase: EGY05_15325; bifunctional aspartokinase / homoserine dehydrogenase 1: EGY05_00075.
- Sulfate => Adenylyl sulfate. ATP + Sulfate <=> Diphosphate + Adenylyl sulfate (R00529, EC 2.7.7.4). Catalysed by sulfate adenylyltransferase subunit 1: EGY05_09495; sulfate adenylyltransferase subunit 2: cysD (EGY05_09490).
- Pyruvate + L-Aspartate 4-semialdehyde => (2S,4S)-4-Hydroxy-2,3,4,5-tetrahydrodipicolinate. L-Aspartate 4-semialdehyde + Pyruvate <=> (2S,4S)-4-Hydroxy-2,3,4,5-tetrahydrodipicolinate + H2O (R10147, EC 4.3.3.7). Catalysed by 4-hydroxy-tetrahydrodipicolinate synthase: EGY05_01885, EGY05_08975.
- (2S,4S)-4-Hydroxy-2,3,4,5-tetrahydrodipicolinate => 2,3,4,5-Tetrahydrodipicolinate. 2,3,4,5-Tetrahydrodipicolinate + NAD+ + H2O <=> (2S,4S)-4-Hydroxy-2,3,4,5-tetrahydrodipicolinate + NADH + H+ (R04198, EC 1.17.1.8). Catalysed by 4-hydroxy-tetrahydrodipicolinate reductase: dapB (EGY05_03420), EGY05_12900, dapB (EGY05_13060), dapB (EGY05_13070).
- (2S,4S)-4-Hydroxy-2,3,4,5-tetrahydrodipicolinate => 2,3,4,5-Tetrahydrodipicolinate. 2,3,4,5-Tetrahydrodipicolinate + NADP+ + H2O <=> (2S,4S)-4-Hydroxy-2,3,4,5-tetrahydrodipicolinate + NADPH + H+ (R04199, EC 1.17.1.8). Catalysed by 4-hydroxy-tetrahydrodipicolinate reductase: dapB, EGY05_12900.

Other genes on the map:
- EGY05_23375: aspartate-semialdehyde dehydrogenase [K00133; EC 1.2.1.11]
